Galactose metabolism in Prosthecobacter dejongeii

Class: Carbohydrate metabolism. Proteins placed by automatic annotation (unreviewed entries).

Member: UDP-glucose 4-epimerase (EC 5.1.3.2). Genes: HNQ64_001730 (A0A7W7YJT0)
  UDP-alpha-D-glucose = UDP-alpha-D-galactose [RHEA:22168]
